Biotin biosynthesis in Taylorella asinigenitalis MCE3

Class: Cofactor biosynthesis. Proteins placed by automatic annotation (unreviewed entries).

Sub-pathway: 7,8-diaminononanoate from 8-amino-7-oxononanoate (SAM route)
Step 1 of 1: adenosylmethionine--8-amino-7-oxononanoate transaminase (EC 2.6.1.62). Genes: bioA (TASI_0280, G4QCD3)
  (8S)-8-amino-7-oxononanoate + S-adenosyl-L-methionine = S-adenosyl-4-methylsulfanyl-2-oxobutanoate + (7R,8S)-7,8-diammoniononanoate [RHEA:16861]

Sub-pathway: biotin from 7,8-diaminononanoate
Step 1 of 2: dethiobiotin synthase (EC 6.3.3.3). Genes: bioD (TASI_0284, G4QCD7)
  (7R,8S)-7,8-diammoniononanoate + CO2 + ATP = (4R,5S)-dethiobiotin + ADP + phosphate + 3 H(+) [RHEA:15805]
  (7R,8S)-8-amino-7-(carboxyamino)nonanoate + ATP = (4R,5S)-dethiobiotin + ADP + phosphate + H(+) [RHEA:63684]
Step 2 of 2: biotin synthase (EC 2.8.1.6). Genes: bioB (TASI_0300, G4QCF3)
  (4R,5S)-dethiobiotin + (sulfur carrier)-SH + 2 reduced [2Fe-2S]-[ferredoxin] + 2 S-adenosyl-L-methionine = (sulfur carrier)-H + biotin + 2 5'-deoxyadenosine + 2 L-methionine + 2 oxidized [2Fe-2S]-[ferredoxin] [RHEA:22060]

Not placed at a step:
Member: malonyl-[acyl-carrier protein] O-methyltransferase (EC 2.1.1.197). Genes: bioC (TASI_0283, G4QCD6)
  malonyl-[ACP] + S-adenosyl-L-methionine = malonyl-[ACP] methyl ester + S-adenosyl-L-homocysteine [RHEA:17105]
